Protein lipoylation via endogenous pathway in Marinobacter orientalis

Class: Protein modification. Proteins placed by automatic annotation (unreviewed entries).

Sub-pathway: protein N(6)-(lipoyl)lysine from octanoyl-[acyl-carrier-protein]
Step 1 of 2: lipoyl(octanoyl) transferase (EC 2.3.1.181). Genes: lipB (HIU99_10735, A0A7Y0WSN4)
  octanoyl-[ACP] + L-lysyl-[protein] = N(6)-octanoyl-L-lysyl-[protein] + holo-[ACP] + H(+) [RHEA:17665]
Step 2 of 2: lipoyl synthase (EC 2.8.1.8). Genes: lipA (HIU99_10855, A0A7Y0RD78)
  [[Fe-S] cluster scaffold protein carrying a second [4Fe-4S](2+) cluster] + N(6)-octanoyl-L-lysyl-[protein] + 2 oxidized [2Fe-2S]-[ferredoxin] + 2 S-adenosyl-L-methionine + 4 H(+) = [[Fe-S] cluster scaffold protein] + N(6)-[(R)-dihydrolipoyl]-L-lysyl-[protein] + 4 Fe(3+) + 2 hydrogen sulfide + 2 5'-deoxyadenosine + 2 L-methionine + 2 reduced [2Fe-2S]-[ferredoxin] [RHEA:16585]
